MapMan bin: Cellular respiration > glycolysis > cytosolic glycolysis > phosphoglycerate kinase
Species: Ceratophyllum demersum
Database: MapMan bin assignment (PLAZA 5.0)
Identifier: 2.1.1.5
Parent bin: Cellular respiration > glycolysis > cytosolic glycolysis

Genes assigned to this bin (2):
- CDE12G0705
- CDE06G0262
